S-adenosyl-L-methionine biosynthesis

Organism: Solanum tuberosum
Source: PotatoCyc table of 20230103 (computationally predicted pathway/genome database)

Identifier: SAM-PWY
Synonyms: S-adenosylmethionine biosynthesis
Pathway class: S-adenosyl-L-methionine Biosynthesis
Part of: L-methionine salvage cycle II (plants); L-methionine salvage cycle I (bacteria and plants)
Linked pathways: L-methionine -> L-methionine biosynthesis I
Evidence in the reference record: experimental

Summary (from the reference record of this pathway):
The biosynthesis of S-adenosylmethionine (SAM), an important methyl donor, is from methionine. The condensation of methionine and ATP results in a positively charged and thus active sulfonium ion in SAM, and consequently the bounded methyl group can be easily transferred to methyl acceptors.

Reactions in order:
1. ATP + L-methionine + H2O => S-adenosyl-L-methionine + phosphate + diphosphate (EC 2.5.1.6; S-ADENMETSYN-RXN)
   enzyme: methionine adenosyltransferase, encoded by Soltu.DM.01G040830, Soltu.DM.09G005320, Soltu.DM.10G024410, Soltu.DM.12G001940

Genes (4): Soltu.DM.01G040830, Soltu.DM.09G005320, Soltu.DM.10G024410, Soltu.DM.12G001940
